Butanoate metabolism in Desulfoluna spongiiphila

Class: Lipid metabolism. Proteins placed by automatic annotation (unreviewed entries).

Member. Genes: SAMN05216233_101367 (A0A1G5AQ26), SAMN05216233_11428 (A0A1G5HI97), SAMN05216233_11534 (A0A1G5HNY6), SAMN05216233_11877 (A0A1G5IA58), SAMN05216233_12090 (A0A1G5IL61)
  butanoate + acetyl-CoA = butanoyl-CoA + acetate [RHEA:30071]
